# Kwoniella bestiolae CBS 10118

Carbohydrate-active enzymes of this genome, by CAZy family (locus or protein name [GenBank protein]).
Taxonomy ID: 1296100
Lineage: cellular organisms; Eukaryota; Opisthokonta; Fungi; Dikarya; Basidiomycota; Agaricomycotina; Tremellomycetes; Tremellales; Cryptococcaceae; Kwoniella; Kwoniella bestiolae
Glycoside Hydrolases (GH) in 132 proteins; GlycosylTransferases (GT) in 95 proteins; Polysaccharide Lyases (PL) in 7 proteins; Carbohydrate Esterases (CE) in 11 proteins; Auxiliary Activitys (AA) in 20 proteins; Carbohydrate-Binding Modules (CBM) in 30 proteins

GH1
  I302_106147 (fragment) [WVW84118.1]
  I302_104650 (fragment) [WVW82639.1]
  I302_109179 [WVW87122.1]
GH2
  I302_104666 (fragment) [WVW82655.1]
  I302_104318 [WVW82312.1]
  I302_109181 [WVW87124.1]
GH3
  I302_107832 [WVW85794.1]
  I302_109161 [WVW87104.1]
  I302_104370 [WVW82363.1]
  I302_101795 [WVW79825.1]
  I302_107545 (fragment) [WVW85507.1]
  I302_104612 [WVW82601.1]
GH5
  I302_101610 [WVW79641.1]
  I302_102058 [WVW80085.1]
  I302_102717 [WVW80731.1]
  I302_106031 [WVW84006.1]
  I302_102849 [WVW80859.1]
  I302_104564 [WVW82553.1]
  I302_103164 [WVW81173.1]
  I302_108324 [WVW86282.1]
  I302_100629 [WVW78669.1]
  I302_105114 [WVW83096.1]
  I302_105158 [WVW83140.1]
  I302_100522 [WVW78566.1]
  I302_106184 [WVW84155.1]
  I302_101133 [WVW79167.1]
  I302_101876 [WVW79906.1]
GH9
  I302_102246 [WVW80268.1]
GH13
  I302_107659 [WVW85621.1]
  I302_103565 [WVW81570.1]
  I302_107926 [WVW85888.1]
  I302_103461 [WVW81467.1]
  I302_108492 [WVW86444.1]
  I302_104006 [WVW82001.1]
  I302_101847 [WVW79877.1]
  I302_102491 [WVW80507.1]
  I302_105749 [WVW83728.1]
GH13+GH133
  I302_100082 [WVW78131.1]
GH13+GT5
  I302_108457 [WVW86411.1]
GH15
  I302_109084 [WVW87028.1]
  I302_106203 [WVW84173.1]
GH16
  I302_103998 [WVW81993.1]
  I302_101860 [WVW79890.1]
  I302_101794 [WVW79824.1]
  I302_103997 [WVW81992.1]
  I302_105704 [WVW83683.1]
  I302_100113 [WVW78162.1]
  I302_101490 [WVW79521.1]
  I302_106459 [WVW84425.1]
  I302_106900 [WVW84865.1]
  I302_104213 [WVW82207.1]
  I302_101025 [WVW79062.1]
  I302_106277 [WVW84247.1]
  I302_100543 [WVW78587.1]
  I302_103470 [WVW81476.1]
GH17
  I302_107119 [WVW85083.1]
GH18
  I302_103800 [WVW81803.1]
  I302_107491 [WVW85453.1]
  I302_108279 [WVW86237.1]
  I302_107484 [WVW85446.1]
  I302_107496 (fragment) [WVW85458.1]
  I302_107493 (fragment) [WVW85455.1]
GH23
  I302_100140 [WVW78189.1]
GH28
  I302_106526 [WVW84492.1]
  I302_105456 [WVW83435.1]
  I302_102352 [WVW80371.1]
  I302_104469 [WVW82459.1]
GH31
  I302_101844 [WVW79874.1]
  I302_102088 [WVW80113.1]
  I302_104795 [WVW82784.1]
GH32
  I302_104183 [WVW82177.1]
  I302_100989 [WVW79026.1]
GH35
  I302_106435 [WVW84401.1]
GH36
  I302_103831 [WVW81834.1]
GH37
  I302_105055 [WVW83038.1]
  I302_107465 [WVW85427.1]
GH38
  I302_105099 (fragment) [WVW83081.1]
  I302_103011 [WVW81020.1]
  I302_107187 [WVW85149.1]
GH43
  I302_100329 [WVW78375.1]
GH47
  I302_103604 [WVW81609.1]
  I302_107808 [WVW85770.1]
  I302_104707 [WVW82696.1]
GH51
  I302_104658 [WVW82647.1]
GH63
  I302_107219 [WVW85181.1]
GH71
  I302_104226 [WVW82220.1]
  I302_101335 [WVW79367.1]
  I302_106910 [WVW84875.1]
  I302_106764 [WVW84729.1]
  I302_107556 [WVW85518.1]
GH72+CBM43
  I302_101089 [WVW79124.1]
GH78
  I302_102714 [WVW80728.1]
  I302_104748 [WVW82737.1]
  I302_104610 [WVW82599.1]
  I302_107834 [WVW85796.1]
  I302_107255 [WVW85217.1]
GH79
  I302_104616 [WVW82605.1]
GH88
  I302_103837 [WVW81839.1]
GH92
  I302_106309 [WVW84279.1]
GH93
  I302_105156 [WVW83138.1]
GH95
  I302_105157 [WVW83139.1]
GH105
  I302_109211 [WVW87154.1]
  I302_101788 [WVW79818.1]
  I302_104759 [WVW82748.1]
GH106
  I302_104760 [WVW82749.1]
GH114
  I302_100032 [WVW78081.1]
GH115
  I302_100412 [WVW78458.1]
  I302_109125 [WVW87068.1]
GH127
  I302_105762 [WVW83741.1]
  I302_101602 [WVW79633.1]
GH128
  I302_103959 [WVW81956.1]
  I302_103958 [WVW81955.1]
  I302_105845 [WVW83824.1]
  I302_109200 [WVW87143.1]
  I302_108291 [WVW86249.1]
  I302_104992 [WVW82976.1]
  I302_107638 [WVW85600.1]
  I302_108294 [WVW86252.1]
GH140
  I302_105559 [WVW83538.1]
GH154
  I302_104472 [WVW82462.1]
  I302_103839 [WVW81841.1]
GH172
  I302_100990 [WVW79027.1]
  I302_100986 [WVW79023.1]
GHnc
  I302_108309 [WVW86267.1]
  I302_108410 [WVW86366.1]
  I302_101036 [WVW79073.1]
  I302_107809 [WVW85771.1]
  I302_108261 [WVW86219.1]
GT1
  I302_106010 [WVW83985.1]
  I302_103556 (fragment) [WVW81561.1]
  I302_107995 [WVW85957.1]
  I302_107328 [WVW85290.1]
  I302_107256 [WVW85218.1]
  I302_107595 [WVW85557.1]
  I302_108480 [WVW86432.1]
  I302_104168 [WVW82162.1]
  I302_104728 [WVW82717.1]
  I302_106011 [WVW83986.1]
  I302_103006 [WVW81015.1]
  I302_104970 [WVW82955.1]
  I302_108496 [WVW86448.1]
  I302_106013 (fragment) [WVW83988.1]
  I302_100259 (fragment) [WVW78305.1]
  I302_100244 [WVW78290.1]
GT2
  I302_101815 [WVW79845.1]
  I302_100746 [WVW78784.1]
  I302_105137 [WVW83119.1]
  I302_108501 (fragment) [WVW86453.1]
  I302_106964 [WVW84928.1]
  I302_107621 [WVW85583.1]
  I302_103197 [WVW81206.1]
  I302_107516 [WVW85478.1]
  I302_102483 [WVW80499.1]
GT3
  I302_100471 [WVW78516.1]
GT4
  I302_108500 [WVW86452.1]
  I302_100451 [WVW78496.1]
  I302_106518 [WVW84484.1]
  I302_100524 [WVW78568.1]
GT8
  I302_105235 [WVW83217.1]
  I302_104095 [WVW82090.1]
  I302_102244 [WVW80266.1]
  I302_103433 [WVW81439.1]
GT15
  I302_105044 [WVW83027.1]
GT17
  I302_107499 [WVW85461.1]
GT20
  I302_105128 [WVW83110.1]
  I302_103434 [WVW81440.1]
GT21
  I302_101684 [WVW79714.1]
GT22
  I302_102323 [WVW80343.1]
  I302_101502 [WVW79533.1]
  I302_104306 [WVW82300.1]
  I302_103633 [WVW81638.1]
GT24
  I302_105289 [WVW83270.1]
GT31
  I302_103844 [WVW81846.1]
  I302_100829 [WVW78866.1]
  I302_106539 [WVW84505.1]
GT32
  I302_106794 [WVW84759.1]
  I302_101528 [WVW79559.1]
  I302_102275 [WVW80297.1]
  I302_103064 [WVW81073.1]
  I302_105891 [WVW83869.1]
GT33
  I302_107871 [WVW85833.1]
GT35
  I302_101175 [WVW79209.1]
GT39
  I302_100232 [WVW78279.1]
  I302_106460 [WVW84426.1]
  I302_100672 [WVW78712.1]
GT47
  I302_107395 [WVW85357.1]
GT48
  I302_101119 [WVW79153.1]
GT49
  I302_101781 [WVW79811.1]
  I302_109217 (fragment) [WVW87160.1]
GT50
  I302_104991 [WVW82975.1]
GT58
  I302_106168 [WVW84139.1]
GT61
  I302_102153 [WVW80176.1]
GT66
  I302_108413 [WVW86368.1]
GT69
  I302_104023 [WVW82018.1]
  I302_108934 [WVW86879.1]
  I302_104021 (fragment) [WVW82016.1]
  I302_102645 [WVW80659.1]
  I302_102778 [WVW80791.1]
GT71
  I302_105503 [WVW83482.1]
  I302_107394 [WVW85356.1]
  I302_100571 [WVW78612.1]
GT76
  I302_104242 [WVW82236.1]
GT90
  I302_106420 [WVW84386.1]
  I302_105132 [WVW83114.1]
  I302_104301 [WVW82295.1]
  I302_106287 [WVW84257.1]
  I302_106723 [WVW84689.1]
  I302_102719 [WVW80733.1]
  I302_106858 [WVW84823.1]
  I302_103879 [WVW81881.1]
  I302_103123 [WVW81132.1]
GT139
  I302_107652 [WVW85614.1]
  I302_105751 [WVW83730.1]
GTnc
  I302_108253 [WVW86211.1]
  I302_108326 [WVW86284.1]
  I302_100704 [WVW78744.1]
  I302_105224 (fragment) [WVW83206.1]
  I302_104327 [WVW82321.1]
  I302_102134 [WVW80157.1]
  I302_108323 [WVW86281.1]
  I302_102177 [WVW80200.1]
  I302_100705 [WVW78745.1]
PL14
  I302_104687 [WVW82676.1]
  I302_108896 [WVW86841.1]
  I302_106130 (fragment) [WVW84101.1]
  I302_107490 [WVW85452.1]
PL22
  I302_101137 [WVW79171.1]
PL35
  I302_104326 [WVW82320.1]
PL38
  I302_108758 [WVW86704.1]
CE4
  I302_101356 [WVW79387.1]
  I302_105121 [WVW83103.1]
  I302_106348 [WVW84314.1]
  I302_101320 [WVW79352.1]
  I302_107137 [WVW85100.1]
  I302_101812 [WVW79842.1]
  I302_106787 [WVW84752.1]
  I302_101321 (fragment) [WVW79353.1]
  I302_101156 [WVW79190.1]
CE9
  I302_104292 [WVW82286.1]
CEnc
  I302_103015 [WVW81024.1]
AA1
  I302_107384 [WVW85346.1]
  I302_107374 [WVW85336.1]
  I302_107370 [WVW85332.1]
  I302_100081 [WVW78130.1]
  I302_100445 [WVW78490.1]
AA2
  I302_106769 [WVW84734.1]
  I302_107729 [WVW85691.1]
AA3
  I302_102624 [WVW80638.1]
  I302_104668 [WVW82657.1]
  I302_101926 [WVW79953.1]
AA5
  I302_103339 [WVW81348.1]
  I302_101291 [WVW79323.1]
  I302_107822 [WVW85784.1]
AA6
  I302_104864 [WVW82852.1]
AA9
  I302_107960 [WVW85922.1]
AA11
  I302_107485 [WVW85447.1]
AA14
  I302_108587 [WVW86538.1]
  I302_104943 [WVW82928.1]
  I302_105906 [WVW83884.1]
  I302_103110 [WVW81119.1]
CBM13
  I302_100074 [WVW78123.1]
  I302_103805 [WVW81808.1]
  I302_101628 [WVW79659.1]
  I302_103603 [WVW81608.1]
  I302_100072 [WVW78121.1]
  I302_103512 [WVW81518.1]
  I302_103499 [WVW81505.1]
  I302_100075 [WVW78124.1]
  I302_103150 [WVW81159.1]
  I302_106340 [WVW84306.1]
CBM13+CBM13
  I302_100071 [WVW78120.1]
  I302_103151 [WVW81160.1]
CBM13+GH5
  I302_103008 [WVW81017.1]
CBM18+GH16
  I302_103217 [WVW81226.1]
CBM21
  I302_108766 [WVW86712.1]
  I302_104025 [WVW82020.1]
CBM48
  I302_100883 [WVW78920.1]
  I302_102365 [WVW80384.1]
  I302_102366 [WVW80385.1]
CBM48+GH13
  I302_106106 [WVW84077.1]
CBM50
  I302_108305 [WVW86263.1]
CBM50+CBM50
  I302_101920 [WVW79947.1]
CBMnc
  I302_106242 [WVW84212.1]
  I302_105305 [WVW83286.1]
  I302_106241 [WVW84211.1]
  I302_106341 [WVW84307.1]
  I302_100073 [WVW78122.1]
CBMnc+CBMnc
  I302_103152 [WVW81161.1]
  I302_105295 [WVW83276.1]